MapMan bin: Nutrient uptake > phosphorus assimilation
Species: Cucumis sativus
Database: MapMan bin assignment (MapMan store resource 536)
Identifier: 25.3
Parent bin: Nutrient uptake
Child terms with annotated genes: Nutrient uptake > phosphorus assimilation > phosphate signalling (8); Nutrient uptake > phosphorus assimilation > phosphate uptake (16); Nutrient uptake > phosphorus assimilation > phosphate homeostasis (4)

Nutrient uptake > phosphorus assimilation > phosphate signalling (8):
csav3_3g046460 csav3_1g030190 csav3_3g010950 csav3_1g045130 csav3_6g009000 csav3_3g028240 csav3_2g002890 csav3_5g038190

Nutrient uptake > phosphorus assimilation > phosphate uptake (16):
- csav3_3g021860
- csav3_5g038200
- csav3_4g037610
- csav3_3g012130
- csav3_2g032800
- csav3_3g022350
- csav3_3g021870
- csav3_5g032990
- csav3_3g012150
- csav3_6g003610
- csav3_2g012790
- csav3_3g011910
- csav3_5g025280
- csav3_5g033010
- csav3_5g038220
- csav3_5g033820

Nutrient uptake > phosphorus assimilation > phosphate homeostasis (4):
- csav3_2g016190
- csav3_3g038390
- csav3_6g050140
- csav3_7g029190
